Organism: Streptomyces yokosukanensis. Proteins placed by automatic annotation (unreviewed entries).

Sub-pathway: L-glutamate from L-proline
Step 1 of 2: proline dehydrogenase (EC 1.5.5.2). Genes: AQI95_29675 (A0A101NYX3)
  L-proline + a quinone = (S)-1-pyrroline-5-carboxylate + a quinol + H(+) [RHEA:23784]
Step 2 of 2: L-glutamate gamma-semialdehyde dehydrogenase (EC 1.2.1.88). Genes: AQI95_29680 (A0A101NYV1)
  L-glutamate 5-semialdehyde + NAD(+) + H2O = L-glutamate + NADH + 2 H(+) [RHEA:30235]

Pathway: L-proline degradation into L-glutamate (amino-acid degradation) in Streptomyces yokosukanensis.
